# External stimuli response > temperature > cold response > ICE-CBF cold acclimation transcriptional cascade

Organism: Arabidopsis thaliana
Source: MapMan bin assignment (MapMan store resource 532)

External stimuli response > temperature > cold response > ICE-CBF cold acclimation transcriptional cascade > transcription factor (ICE1/2) (2):
- ICE1 (basic helix-loop-helix (bHLH) DNA-binding superfamily protein)
- SCRM2 (basic helix-loop-helix (bHLH) DNA-binding superfamily protein)

External stimuli response > temperature > cold response > ICE-CBF cold acclimation transcriptional cascade > transcription factor (CBF/DREB1) (4):
CBF4 CBF2 DREB1A CBF1

Identifier: 26.4.3.4
Parent bin: External stimuli response > temperature > cold response
Child terms with annotated genes: External stimuli response > temperature > cold response > ICE-CBF cold acclimation transcriptional cascade > transcription factor (ICE1/2) (2); External stimuli response > temperature > cold response > ICE-CBF cold acclimation transcriptional cascade > transcription factor (CBF/DREB1) (4)
